Pathway: Galactose metabolism - Actimicrobium sp. CCC2.4
KEGG pathway actb00052
Organism: Actimicrobium sp. CCC2.4 (Prokaryotes > Bacteria > Betaproteobacteria > Actimicrobium)
Genes are placed on KEGG's reference pathway by orthology. The organism may not use every step.
Class: Metabolism > Carbohydrate metabolism

Reactions
* UDP-alpha-D-galactose <=> UDP-glucose. UDP-glucose <=> UDP-alpha-D-galactose (R00291, EC 5.1.3.2). Catalysed by UDP-glucose 4-epimerase: galE (RHM62_06375).
* alpha-D-Glucose <=> alpha-D-Glucose 6-phosphate. ATP + alpha-D-Glucose <=> ADP + alpha-D-Glucose 6-phosphate (R01786, EC 2.7.1.2). Catalysed by glucokinase: RHM62_01235.
* Sucrose => D-Glucose + D-Fructose. Sucrose + H2O <=> D-Fructose + D-Glucose (R00801, EC 3.2.1.20). Catalysed by alpha-glucosidase: RHM62_01195.
* D-Glucose 1-phosphate <=> UDP-glucose. UTP + D-Glucose 1-phosphate <=> Diphosphate + UDP-glucose (R00289, EC 2.7.7.9). Catalysed by UTP--glucose-1-phosphate uridylyltransferase: galU (RHM62_12645); UTP---glucose-1-phosphate uridylyltransferase: RHM62_02280.
* D-Glucose 1-phosphate <=> alpha-D-Glucose 6-phosphate (R00959, EC 5.4.2.2). Catalysed by phosphomannomutase / phosphoglucomutase: RHM62_05005.
